Hydrogen sulfide biosynthesis in Endocarpon pusillum Z07020

Class: Sulfur metabolism. Proteins placed by automatic annotation (unreviewed entries).

Sub-pathway: sulfite from sulfate
Step 1 of 3: sulfate adenylyltransferase (EC 2.7.7.4); adenylyl-sulfate kinase (EC 2.7.1.25). Genes: MET3 (EPUS_08238, U1G3N9)
  sulfate + ATP + H(+) = adenosine 5'-phosphosulfate + diphosphate [RHEA:18133]
  adenosine 5'-phosphosulfate + ATP = 3'-phosphoadenylyl sulfate + ADP + H(+) [RHEA:24152]
Step 2 of 3: adenylyl-sulfate kinase (EC 2.7.1.25). Genes: EPUS_01399 (U1GVI3)
  adenosine 5'-phosphosulfate + ATP = 3'-phosphoadenylyl sulfate + ADP + H(+) [RHEA:24152]
